Organism: Amanita muscaria Koide BX008. Proteins placed by automatic annotation (unreviewed entries).

Sub-pathway: GMP from XMP (L-Gln route)
Step 1 of 1: GMP synthase (glutamine-hydrolyzing) (EC 6.3.5.2). Genes: M378DRAFT_198607 (A0A0C2X5P8)
  XMP + L-glutamine + ATP + H2O = GMP + L-glutamate + AMP + diphosphate + 2 H(+) [RHEA:11680]

Pathway: GMP biosynthesis (purine metabolism) in Amanita muscaria Koide BX008.
